Other glycan degradation - Maioricimonas rarisocia
KEGG pathway mri00511
Organism: Maioricimonas rarisocia (Prokaryotes > Bacteria > Planctomycetota > Maioricimonas)
Projected from a reference pathway through KEGG orthologs, so not all of it need apply to this organism.
Class: Metabolism > Glycan biosynthesis and metabolism

Genes:
nedA_1 (Mal4_29410): Sialidase precursor [K01186; EC 3.2.1.18]
nedA_3 (Mal4_58530): Sialidase precursor [K01186; EC 3.2.1.18]
Mal4_04590: hypothetical protein [K01191; EC 3.2.1.24]
Mal4_38480: Alpha-L-fucosidase [K01206; EC 3.2.1.51]
Mal4_00400: N(4)-(Beta-N-acetylglucosaminyl)-L-asparaginase precursor [K01444; EC 3.5.1.26]
